MapMan bin: Amino acid metabolism > degradation > arginine > urease accessory protein activities > urease accessory protein (ureD)
Species: Physcomitrium patens
Database: MapMan bin assignment (PLAZA 5.0)
Identifier: 4.2.1.3.1
Parent bin: Amino acid metabolism > degradation > arginine > urease accessory protein activities

Genes assigned to this bin (1):
- LOC112289609 (urease accessory protein D)
